Pathway: Carbon fixation in photosynthetic organisms - Cryobacterium arcticum
KEGG pathway cart00710
Organism: Cryobacterium arcticum (Prokaryotes > Bacteria > Actinomycetota > Cryobacterium)
The steps and any description are KEGG's general ones. This genome's genes are matched to them by orthology.
Class: Metabolism > Energy metabolism

[Reductive pentose phosphate cycle (Calvin cycle) (module M00165, partly present)]
1) CO2 + D-Ribulose 1,5-bisphosphate => 3-Phospho-D-glycerate. Reaction R00024. No gene is listed for this step.
2) 3-Phospho-D-glycerate => 3-Phospho-D-glyceroyl phosphate. ATP + 3-Phospho-D-glycerate <=> ADP + 3-Phospho-D-glyceroyl phosphate (R01512, EC 2.7.2.3). Catalysed by phosphoglycerate kinase: PA27867_1810.
3) 3-Phospho-D-glyceroyl phosphate => D-Glyceraldehyde 3-phosphate. D-Glyceraldehyde 3-phosphate + Orthophosphate + NAD+ <=> 3-Phospho-D-glyceroyl phosphate + NADH + H+ (R01061, EC 1.2.1.12). Catalysed by glyceraldehyde 3-phosphate dehydrogenase (phosphorylating): PA27867_1300, PA27867_1811.
4) D-Glyceraldehyde 3-phosphate <=> Glycerone phosphate (R01015, EC 5.3.1.1). Catalysed by triosephosphate isomerase (TIM): PA27867_1809.
5) D-Glyceraldehyde 3-phosphate + Glycerone phosphate => D-Fructose 1,6-bisphosphate. D-Fructose 1,6-bisphosphate <=> Glycerone phosphate + D-Glyceraldehyde 3-phosphate (R01068, EC 4.1.2.13). Catalysed by fructose-bisphosphate aldolase, class II: PA27867_2325.
6) D-Fructose 1,6-bisphosphate => D-Fructose 6-phosphate. D-Fructose 1,6-bisphosphate + H2O <=> D-Fructose 6-phosphate + Orthophosphate (R00762, EC 3.1.3.11). Catalysed by fructose-1,6-bisphosphatase II: PA27867_1892, PA27867_2320.
7) D-Fructose 6-phosphate + D-Glyceraldehyde 3-phosphate <=> D-Erythrose 4-phosphate + D-Xylulose 5-phosphate (R01067, EC 2.2.1.1). Catalysed by transketolase: PA27867_1801, PA27867_2592.
8) D-Erythrose 4-phosphate + Glycerone phosphate => Sedoheptulose 1,7-bisphosphate. Sedoheptulose 1,7-bisphosphate <=> Glycerone phosphate + D-Erythrose 4-phosphate (R01829, EC 4.1.2.13). Catalysed by fructose-bisphosphate aldolase, class II: PA27867_2325.
9) From the product of step 7: D-Erythrose 4-phosphate + D-Fructose 6-phosphate => Sedoheptulose 7-phosphate + D-Glyceraldehyde 3-phosphate. Sedoheptulose 7-phosphate + D-Glyceraldehyde 3-phosphate <=> D-Erythrose 4-phosphate + D-Fructose 6-phosphate (R08575, EC 2.2.1.2). Catalysed by transaldolase: PA27867_1802.
10) From the product of step 8: Sedoheptulose 1,7-bisphosphate => Sedoheptulose 7-phosphate. Reaction R01845. No gene is listed for this step.
11) Sedoheptulose 7-phosphate + D-Glyceraldehyde 3-phosphate <=> D-Ribose 5-phosphate + D-Xylulose 5-phosphate (R01641, EC 2.2.1.1). Catalysed by transketolase: PA27867_1801, PA27867_2592.
12) D-Ribose 5-phosphate <=> D-Ribulose 5-phosphate (R01056, EC 5.3.1.6). Catalysed by ribose 5-phosphate isomerase B: PA27867_1986.
13) From the product of step 11: D-Xylulose 5-phosphate => D-Ribulose 5-phosphate. D-Ribulose 5-phosphate <=> D-Xylulose 5-phosphate (R01529, EC 5.1.3.1). Catalysed by ribulose-phosphate 3-epimerase: PA27867_1838.
14) D-Ribulose 5-phosphate => D-Ribulose 1,5-bisphosphate. Reaction R01523. No gene is listed for this step.

[Further reactions]
Oxaloacetate => (S)-Malate. (S)-Malate + NAD+ <=> Oxaloacetate + NADH + H+ (R00342, EC 1.1.1.37). Catalysed by malate dehydrogenase: PA27867_0833.
